Nicotinate and nicotinamide metabolism - Actinoplanes sichuanensis
KEGG pathway asic00760
Organism: Actinoplanes sichuanensis (Prokaryotes > Bacteria > Actinomycetota > Actinoplanes)
The steps and any description are KEGG's general ones. This genome's genes are matched to them by orthology.
Class: Metabolism > Metabolism of cofactors and vitamins

NAD biosynthesis, aspartate => quinolinate => NAD (module M00115, complete in this genome)
(1) L-Aspartate => Iminoaspartate. L-Aspartate + Oxygen <=> Iminoaspartate + Hydrogen peroxide (R00481, EC 1.4.3.16). Catalysed by L-aspartate oxidase: Q0Z83_091900.
(2) Iminoaspartate => Quinolinate. Quinolinate + 2 H2O + Orthophosphate <=> Iminoaspartate + Glycerone phosphate (R04292, EC 2.5.1.72). Catalysed by quinolinate synthase: nadA (Q0Z83_073320).
(3) Quinolinate => Nicotinate D-ribonucleotide. Nicotinate D-ribonucleotide + Diphosphate + CO2 <=> Quinolinate + 5-Phospho-alpha-D-ribose 1-diphosphate (R03348, EC 2.4.2.19). Catalysed by nicotinate-nucleotide pyrophosphorylase (carboxylating): nadC (Q0Z83_091910).
(4) Nicotinate D-ribonucleotide <=> Deamino-NAD+. ATP + Nicotinate D-ribonucleotide <=> Diphosphate + Deamino-NAD+ (R03005, EC 2.7.7.18). Catalysed by nicotinate-nucleotide adenylyltransferase: nadD (Q0Z83_076190).
(5) Deamino-NAD+ => NAD+. ATP + Deamino-NAD+ + Ammonia <=> AMP + Diphosphate + NAD+ (R00189, EC 6.3.1.5). Catalysed by NAD+ synthase: nadE (Q0Z83_017450). Alternatively: ATP + Deamino-NAD+ + L-Glutamine + H2O <=> AMP + Diphosphate + NAD+ + L-Glutamate (R00257, EC 6.3.5.1). Catalysed by NAD+ synthase (glutamine-hydrolysing): Q0Z83_074190.

Further reactions
* 6-Hydroxypseudooxynicotine => 2,6-Dihydroxypseudooxynicotine. 6-Hydroxypseudooxynicotine + Acceptor + H2O <=> 2,6-Dihydroxypseudooxynicotine + Reduced acceptor (R07514, EC 1.5.99.14). Catalysed by 6-hydroxypseudooxynicotine dehydrogenase subunit beta: Q0Z83_017340.
* Maleamate => Maleic acid. Maleic acid + Ammonia <=> Maleamate + H2O (R03540, EC 3.5.1.107). Catalysed by maleamate amidohydrolase: Q0Z83_063250.
* Maleic acid <=> Fumarate (R01087, EC 5.2.1.1). Catalysed by maleate isomerase: Q0Z83_034090, Q0Z83_062970.
* Succinate semialdehyde => Succinate. Succinate semialdehyde + NAD+ + H2O <=> Succinate + NADH + H+ (R00713, EC 1.2.1.16). Catalysed by succinate-semialdehyde dehydrogenase / glutarate-semialdehyde dehydrogenase: Q0Z83_006280, Q0Z83_018320, Q0Z83_027560, Q0Z83_054050, Q0Z83_057270, Q0Z83_068270.
* Succinate semialdehyde => Succinate. Succinate semialdehyde + NADP+ + H2O <=> Succinate + NADPH + H+ (R00714, EC 1.2.1.16, 1.2.1.79). Catalysed by succinate-semialdehyde dehydrogenase / glutarate-semialdehyde dehydrogenase: Q0Z83_006280, Q0Z83_018320, Q0Z83_027560, Q0Z83_054050, Q0Z83_057270, Q0Z83_068270.
* (2R,3S)-2,3-Dimethylmalate <=> Propanoate + Pyruvate (R01355, EC 4.1.3.32). Catalysed by 2,3-dimethylmalate lyase: Q0Z83_062830.
* Nicotinate D-ribonucleotide <=> Nicotinate. Nicotinate D-ribonucleotide + Diphosphate + ADP + Orthophosphate <=> Nicotinate + 5-Phospho-alpha-D-ribose 1-diphosphate + ATP + H2O + H+ (R01724, EC 6.3.4.21). Catalysed by nicotinate phosphoribosyltransferase: Q0Z83_078610.
* Nicotinate D-ribonucleotide => Nicotinate D-ribonucleoside. Nicotinate D-ribonucleotide + H2O <=> Nicotinate D-ribonucleoside + Orthophosphate (R03346, EC 3.1.3.5). Catalysed by 5'-nucleotidase: Q0Z83_080880; 5'-nucleotidase: Q0Z83_070290; 5'/3'-nucleotidase: Q0Z83_074700.
* Nicotinate D-ribonucleoside <=> Nicotinate. Nicotinate D-ribonucleoside + Orthophosphate <=> Nicotinate + alpha-D-Ribose 1-phosphate + H+ (R02295, EC 2.4.2.1). Catalysed by purine-nucleoside phosphorylase: deoD (Q0Z83_091060).
* Deamino-NAD+ => Nicotinate D-ribonucleotide. Deamino-NAD+ + H2O <=> AMP + Nicotinate D-ribonucleotide (R03004, EC 3.6.1.22). Catalysed by NAD+ diphosphatase: nudC (Q0Z83_096520).
* Nicotinamide => Nicotinate. Nicotinamide + H2O <=> Nicotinate + Ammonia (R01268, EC 3.5.1.19). Catalysed by nicotinamidase/pyrazinamidase: Q0Z83_078620.
* NAD+ => Nicotinamide D-ribonucleotide. NAD+ + H2O <=> AMP + Nicotinamide D-ribonucleotide (R00103, EC 3.6.1.22). Catalysed by NAD+ diphosphatase: nudC.
* Nicotinamide D-ribonucleotide <=> NAD+. ATP + Nicotinamide D-ribonucleotide <=> Diphosphate + NAD+ (R00137, EC 2.7.7.18). Catalysed by nicotinate-nucleotide adenylyltransferase: nadD.
* NAD+ => NADP+. ATP + NAD+ <=> ADP + NADP+ (R00104, EC 2.7.1.23). Catalysed by NAD+ kinase: Q0Z83_103830, Q0Z83_109020.
* NAD+ => Nicotinamide. NAD+ + Histone N6-acetyl-L-lysine + H2O <=> Nicotinamide + Histone-L-lysine + O-Acetyl-ADP-ribose + H+ (R10633, EC 2.3.1.286). Catalysed by NAD-dependent protein deacetylase/lipoamidase: Q0Z83_002360.
* NAD+ => Nicotinamide. NAD+ + Protein N6-acetyl-L-lysine + H2O <=> Nicotinamide + Protein lysine + O-Acetyl-ADP-ribose + H+ (R10634, EC 2.3.1.286). Catalysed by NAD-dependent protein deacetylase/lipoamidase: Q0Z83_002360.
* NAD+ <=> NADP+. NADPH + NAD+ + H+ <=> NADP+ + NADH + H+ (R13176, EC 7.1.1.1). Catalysed by proton-translocating NAD(P)+ transhydrogenase subunit alpha: Q0Z83_017590; proton-translocating NAD(P)+ transhydrogenase subunit beta: pntB (Q0Z83_017600).
* Nicotinamide D-ribonucleotide => Nicotinate D-ribonucleotide. Nicotinamide D-ribonucleotide + H2O <=> Nicotinate D-ribonucleotide + Ammonia (R02322, EC 3.5.1.42). Catalysed by nicotinamide-nucleotide amidase: Q0Z83_100670.
* Nicotinamide D-ribonucleotide => Nicotinamide-beta-riboside. Nicotinamide D-ribonucleotide + H2O <=> Nicotinamide-beta-riboside + Orthophosphate (R02323, EC 3.1.3.5). Catalysed by 5'-nucleotidase: Q0Z83_080880; 5'-nucleotidase: Q0Z83_070290; 5'/3'-nucleotidase: Q0Z83_074700.
* Nicotinamide-beta-riboside <=> Nicotinamide. Nicotinamide-beta-riboside + Orthophosphate <=> Nicotinamide + alpha-D-Ribose 1-phosphate (R02294, EC 2.4.2.1). Catalysed by purine-nucleoside phosphorylase: deoD.

Modules complete in this genome
* NAD biosynthesis, aspartate => quinolinate => NAD (M00115)
